# Butanoate metabolism - Marivirga tractuosa
KEGG pathway mtt00650
Organism: Marivirga tractuosa (Prokaryotes > Bacteria > Bacteroidota > Marivirga)
Projected from a reference pathway through KEGG orthologs, so not all of it need apply to this organism.
Class: Metabolism > Carbohydrate metabolism

Reactions:
  Acetyl-CoA <=> Acetoacetyl-CoA. 2 Acetyl-CoA <=> CoA + Acetoacetyl-CoA (R00238, EC 2.3.1.9). Catalysed by acetyl-CoA C-acetyltransferase: Ftrac_1202, Ftrac_2310.
  (S)-3-Hydroxy-3-methylglutaryl-CoA => Acetoacetate + Acetyl-CoA. (S)-3-Hydroxy-3-methylglutaryl-CoA <=> Acetyl-CoA + Acetoacetate (R01360, EC 4.1.3.4). Catalysed by hydroxymethylglutaryl-CoA lyase: Ftrac_0896.
  Succinate semialdehyde => Succinate. Succinate semialdehyde + NAD+ + H2O <=> Succinate + NADH + H+ (R00713, EC 1.2.1.16). Catalysed by succinate-semialdehyde dehydrogenase / glutarate-semialdehyde dehydrogenase: Ftrac_0609.
  Succinate semialdehyde => Succinate. Succinate semialdehyde + NADP+ + H2O <=> Succinate + NADPH + H+ (R00714, EC 1.2.1.16, 1.2.1.79). Catalysed by succinate-semialdehyde dehydrogenase / glutarate-semialdehyde dehydrogenase: Ftrac_0609.
  Acetoacetate <=> Acetoacetyl-CoA. Succinyl-CoA + Acetoacetate <=> Succinate + Acetoacetyl-CoA (R00410, EC 2.8.3.5). Catalysed by 3-oxoacid CoA-transferase subunit A: Ftrac_0782; 3-oxoacid CoA-transferase subunit B: Ftrac_0783.
  Succinate <=> Fumarate. Quinone + Succinate <=> Hydroquinone + Fumarate (R02164, EC 1.3.5.1). Catalysed by succinate dehydrogenase flavoprotein subunit: Ftrac_3250; succinate dehydrogenase iron-sulfur subunit: Ftrac_3251; succinate dehydrogenase cytochrome b subunit: Ftrac_3249.
  Pyruvate => (S)-2-Acetolactate. (S)-2-Acetolactate + CO2 <=> 2 Pyruvate (R00226, EC 2.2.1.6). Catalysed by acetolactate synthase I/II/III large subunit: Ftrac_1638; acetolactate synthase I/III small subunit: Ftrac_1637.
  Crotonoyl-CoA <=> (S)-3-Hydroxybutanoyl-CoA. (S)-3-Hydroxybutanoyl-CoA <=> Crotonoyl-CoA + H2O (R03026, EC 4.2.1.150, 4.2.1.17). Catalysed by enoyl-CoA hydratase: Ftrac_3721; short-chain-enoyl-CoA hydratase: Ftrac_3324.
  (S)-3-Hydroxybutanoyl-CoA <=> Acetoacetyl-CoA. (S)-3-Hydroxybutanoyl-CoA + NAD+ <=> Acetoacetyl-CoA + NADH + H+ (R01975, EC 1.1.1.35). Catalysed by 3-hydroxyacyl-CoA dehydrogenase: Ftrac_1686.
  (S)-3-Hydroxybutanoyl-CoA <=> Acetoacetyl-CoA. (S)-3-Hydroxybutanoyl-CoA + NADP+ <=> Acetoacetyl-CoA + NADPH + H+ (R01976, EC 1.1.1.157). Catalysed by 3-hydroxybutyryl-CoA dehydrogenase: Ftrac_0559, Ftrac_2391, Ftrac_2235.
